MapMan bin: Cellular respiration > oxidative phosphorylation > cytochrome c oxidase complex > accessory assembly components > component COX15
Species: Cenchrus purpureus
Database: MapMan bin assignment (PLAZA 5.0)
Identifier: 2.4.5.2.3
Parent bin: Cellular respiration > oxidative phosphorylation > cytochrome c oxidase complex > accessory assembly components

Genes assigned to this bin (6):
- GWHGAORA011831
- GWHGAORA032805
- GWHGAORA036829
- GWHGAORA036830
- GWHGAORA036831
- GWHGAORA042209
